Organism: Ptilorrhoa leucosticta. Proteins placed by automatic annotation (unreviewed entries).

Member: galactosylceramidase (EC 3.2.1.46); glucosylceramidase (EC 3.2.1.45). Genes: Gba_3 (PTILEU_R02594, A0A7K8MTD9)
  cholesteryl 3-beta-D-glucoside + H2O = cholesterol + D-glucose [RHEA:11956]
  a beta-D-galactosyl-(1<->1')-N-acylsphing-4-enine + H2O = D-galactose + an N-acylsphing-4-enine [RHEA:14297]
  a beta-D-glucosyl-(1<->1')-N-acylsphing-4-enine + H2O = an N-acylsphing-4-enine + D-glucose [RHEA:13269]
  a beta-D-glucosyl-(1<->1')-N-acylsphing-4-enine + cholesterol = cholesteryl 3-beta-D-glucoside + an N-acylsphing-4-enine [RHEA:58264]
  1-(beta-D-galactosyl)-N-dodecanoylsphing-4-enine + cholesterol = cholesteryl 3-beta-D-galactoside + N-dodecanoylsphing-4-enine [RHEA:70255]
  a beta-D-galactosyl-(1<->1')-N-acylsphing-4-enine + cholesterol = cholesteryl 3-beta-D-galactoside + an N-acylsphing-4-enine [RHEA:70235]
  beta-D-glucosyl-N-(9Z-octadecenoyl)-sphing-4E-enine + cholesterol = N-(9Z-octadecenoyl)-sphing-4-enine + cholesteryl 3-beta-D-glucoside [RHEA:58324]
  beta-D-glucosyl-N-dodecanoylsphing-4-enine + cholesterol = N-dodecanoylsphing-4-enine + cholesteryl 3-beta-D-glucoside [RHEA:70307]
  a beta-D-xylosyl-(1<->1')-N-acylsphing-4-enine + cholesterol = cholesteryl 3-beta-D-xyloside + an N-acylsphing-4-enine [RHEA:70239]
  beta-D-glucosyl-(1<->1)-N-octadecanoylsphing-4-enine + cholesterol = cholesteryl 3-beta-D-glucoside + N-octadecanoylsphing-4-enine [RHEA:70311]
  beta-D-xylosyl-(1<->1')-N-(9Z-octadecenoyl)-sphing-4-enine + cholesterol = cholesteryl 3-beta-D-xyloside + N-(9Z-octadecenoyl)-sphing-4-enine [RHEA:70251]
  beta-D-glucosyl-N-octanoylsphing-4E-enine + cholesterol = N-octanoylsphing-4-enine + cholesteryl 3-beta-D-glucoside [RHEA:70303]
  beta-D-glucosyl-(1<->1')-N-(15Z-tetracosenoyl)-sphing-4-enine + cholesterol = N-(15Z-tetracosenoyl)-sphing-4-enine + cholesteryl 3-beta-D-glucoside [RHEA:70315]
Member: adrenodoxin-NADP(+) reductase (EC 1.18.1.6). Genes: Fdxr (PTILEU_R00499, A0A7K8MAS3)
  2 reduced [adrenodoxin] + NADP(+) + H(+) = 2 oxidized [adrenodoxin] + NADPH [RHEA:42312]
Member: glucosylceramidase (EC 3.2.1.45); galactosylceramidase (EC 3.2.1.46). Genes: Gba_1 (PTILEU_R06220, A0A7K8MJT6)
  a beta-D-glucosyl-(1<->1')-N-acylsphing-4-enine + cholesterol = cholesteryl 3-beta-D-glucoside + an N-acylsphing-4-enine [RHEA:58264]
  a beta-D-glucosyl-(1<->1')-N-acylsphing-4-enine + H2O = an N-acylsphing-4-enine + D-glucose [RHEA:13269]
  a beta-D-galactosyl-(1<->1')-N-acylsphing-4-enine + H2O = D-galactose + an N-acylsphing-4-enine [RHEA:14297]
  cholesteryl 3-beta-D-glucoside + H2O = cholesterol + D-glucose [RHEA:11956]
  a beta-D-galactosyl-(1<->1')-N-acylsphing-4-enine + cholesterol = cholesteryl 3-beta-D-galactoside + an N-acylsphing-4-enine [RHEA:70235]
  beta-D-glucosyl-N-(9Z-octadecenoyl)-sphing-4E-enine + cholesterol = N-(9Z-octadecenoyl)-sphing-4-enine + cholesteryl 3-beta-D-glucoside [RHEA:58324]
  1-(beta-D-galactosyl)-N-dodecanoylsphing-4-enine + cholesterol = cholesteryl 3-beta-D-galactoside + N-dodecanoylsphing-4-enine [RHEA:70255]
  beta-D-glucosyl-N-dodecanoylsphing-4-enine + cholesterol = N-dodecanoylsphing-4-enine + cholesteryl 3-beta-D-glucoside [RHEA:70307]
  beta-D-glucosyl-(1<->1)-N-octadecanoylsphing-4-enine + cholesterol = cholesteryl 3-beta-D-glucoside + N-octadecanoylsphing-4-enine [RHEA:70311]
  beta-D-glucosyl-N-octanoylsphing-4E-enine + cholesterol = N-octanoylsphing-4-enine + cholesteryl 3-beta-D-glucoside [RHEA:70303]
  beta-D-glucosyl-(1<->1')-N-(15Z-tetracosenoyl)-sphing-4-enine + cholesterol = N-(15Z-tetracosenoyl)-sphing-4-enine + cholesteryl 3-beta-D-glucoside [RHEA:70315]
  beta-D-xylosyl-(1<->1')-N-(9Z-octadecenoyl)-sphing-4-enine + cholesterol = cholesteryl 3-beta-D-xyloside + N-(9Z-octadecenoyl)-sphing-4-enine [RHEA:70251]
  a beta-D-xylosyl-(1<->1')-N-acylsphing-4-enine + cholesterol = cholesteryl 3-beta-D-xyloside + an N-acylsphing-4-enine [RHEA:70239]
Member: glucosylceramidase (EC 3.2.1.45); galactosylceramidase (EC 3.2.1.46). Genes: Gba_0 (PTILEU_R06216, A0A7K8MPD6)
  a beta-D-glucosyl-(1<->1')-N-acylsphing-4-enine + cholesterol = cholesteryl 3-beta-D-glucoside + an N-acylsphing-4-enine [RHEA:58264]
  a beta-D-glucosyl-(1<->1')-N-acylsphing-4-enine + H2O = an N-acylsphing-4-enine + D-glucose [RHEA:13269]
  1-(beta-D-galactosyl)-N-dodecanoylsphing-4-enine + cholesterol = cholesteryl 3-beta-D-galactoside + N-dodecanoylsphing-4-enine [RHEA:70255]
  beta-D-glucosyl-N-(9Z-octadecenoyl)-sphing-4E-enine + cholesterol = N-(9Z-octadecenoyl)-sphing-4-enine + cholesteryl 3-beta-D-glucoside [RHEA:58324]
  a beta-D-galactosyl-(1<->1')-N-acylsphing-4-enine + H2O = D-galactose + an N-acylsphing-4-enine [RHEA:14297]
  cholesteryl 3-beta-D-glucoside + H2O = cholesterol + D-glucose [RHEA:11956]
  a beta-D-galactosyl-(1<->1')-N-acylsphing-4-enine + cholesterol = cholesteryl 3-beta-D-galactoside + an N-acylsphing-4-enine [RHEA:70235]
  beta-D-glucosyl-N-octanoylsphing-4E-enine + cholesterol = N-octanoylsphing-4-enine + cholesteryl 3-beta-D-glucoside [RHEA:70303]
  beta-D-glucosyl-(1<->1')-N-(15Z-tetracosenoyl)-sphing-4-enine + cholesterol = N-(15Z-tetracosenoyl)-sphing-4-enine + cholesteryl 3-beta-D-glucoside [RHEA:70315]
  beta-D-glucosyl-N-dodecanoylsphing-4-enine + cholesterol = N-dodecanoylsphing-4-enine + cholesteryl 3-beta-D-glucoside [RHEA:70307]
  a beta-D-xylosyl-(1<->1')-N-acylsphing-4-enine + cholesterol = cholesteryl 3-beta-D-xyloside + an N-acylsphing-4-enine [RHEA:70239]
  beta-D-glucosyl-(1<->1)-N-octadecanoylsphing-4-enine + cholesterol = cholesteryl 3-beta-D-glucoside + N-octadecanoylsphing-4-enine [RHEA:70311]
  beta-D-xylosyl-(1<->1')-N-(9Z-octadecenoyl)-sphing-4-enine + cholesterol = cholesteryl 3-beta-D-xyloside + N-(9Z-octadecenoyl)-sphing-4-enine [RHEA:70251]
Member: galactosylceramidase (EC 3.2.1.46); glucosylceramidase (EC 3.2.1.45). Genes: Gba_4 (PTILEU_R02595, A0A7K8MTD3)
  beta-D-glucosyl-N-(9Z-octadecenoyl)-sphing-4E-enine + cholesterol = N-(9Z-octadecenoyl)-sphing-4-enine + cholesteryl 3-beta-D-glucoside [RHEA:58324]
  a beta-D-galactosyl-(1<->1')-N-acylsphing-4-enine + cholesterol = cholesteryl 3-beta-D-galactoside + an N-acylsphing-4-enine [RHEA:70235]
  1-(beta-D-galactosyl)-N-dodecanoylsphing-4-enine + cholesterol = cholesteryl 3-beta-D-galactoside + N-dodecanoylsphing-4-enine [RHEA:70255]
  a beta-D-galactosyl-(1<->1')-N-acylsphing-4-enine + H2O = D-galactose + an N-acylsphing-4-enine [RHEA:14297]
  a beta-D-glucosyl-(1<->1')-N-acylsphing-4-enine + cholesterol = cholesteryl 3-beta-D-glucoside + an N-acylsphing-4-enine [RHEA:58264]
  a beta-D-glucosyl-(1<->1')-N-acylsphing-4-enine + H2O = an N-acylsphing-4-enine + D-glucose [RHEA:13269]
  cholesteryl 3-beta-D-glucoside + H2O = cholesterol + D-glucose [RHEA:11956]
  beta-D-glucosyl-(1<->1)-N-octadecanoylsphing-4-enine + cholesterol = cholesteryl 3-beta-D-glucoside + N-octadecanoylsphing-4-enine [RHEA:70311]
  beta-D-xylosyl-(1<->1')-N-(9Z-octadecenoyl)-sphing-4-enine + cholesterol = cholesteryl 3-beta-D-xyloside + N-(9Z-octadecenoyl)-sphing-4-enine [RHEA:70251]
  a beta-D-xylosyl-(1<->1')-N-acylsphing-4-enine + cholesterol = cholesteryl 3-beta-D-xyloside + an N-acylsphing-4-enine [RHEA:70239]
  beta-D-glucosyl-N-dodecanoylsphing-4-enine + cholesterol = N-dodecanoylsphing-4-enine + cholesteryl 3-beta-D-glucoside [RHEA:70307]
  beta-D-glucosyl-N-octanoylsphing-4E-enine + cholesterol = N-octanoylsphing-4-enine + cholesteryl 3-beta-D-glucoside [RHEA:70303]
  beta-D-glucosyl-(1<->1')-N-(15Z-tetracosenoyl)-sphing-4-enine + cholesterol = N-(15Z-tetracosenoyl)-sphing-4-enine + cholesteryl 3-beta-D-glucoside [RHEA:70315]
Member: glucosylceramidase (EC 3.2.1.45); galactosylceramidase (EC 3.2.1.46). Genes: Gba_2 (PTILEU_R06221, A0A7K8MJ97)
  a beta-D-galactosyl-(1<->1')-N-acylsphing-4-enine + cholesterol = cholesteryl 3-beta-D-galactoside + an N-acylsphing-4-enine [RHEA:70235]
  a beta-D-glucosyl-(1<->1')-N-acylsphing-4-enine + cholesterol = cholesteryl 3-beta-D-glucoside + an N-acylsphing-4-enine [RHEA:58264]
  cholesteryl 3-beta-D-glucoside + H2O = cholesterol + D-glucose [RHEA:11956]
  beta-D-glucosyl-N-(9Z-octadecenoyl)-sphing-4E-enine + cholesterol = N-(9Z-octadecenoyl)-sphing-4-enine + cholesteryl 3-beta-D-glucoside [RHEA:58324]
  1-(beta-D-galactosyl)-N-dodecanoylsphing-4-enine + cholesterol = cholesteryl 3-beta-D-galactoside + N-dodecanoylsphing-4-enine [RHEA:70255]
  a beta-D-glucosyl-(1<->1')-N-acylsphing-4-enine + H2O = an N-acylsphing-4-enine + D-glucose [RHEA:13269]
  a beta-D-galactosyl-(1<->1')-N-acylsphing-4-enine + H2O = D-galactose + an N-acylsphing-4-enine [RHEA:14297]
  beta-D-xylosyl-(1<->1')-N-(9Z-octadecenoyl)-sphing-4-enine + cholesterol = cholesteryl 3-beta-D-xyloside + N-(9Z-octadecenoyl)-sphing-4-enine [RHEA:70251]
  beta-D-glucosyl-(1<->1)-N-octadecanoylsphing-4-enine + cholesterol = cholesteryl 3-beta-D-glucoside + N-octadecanoylsphing-4-enine [RHEA:70311]
  beta-D-glucosyl-N-dodecanoylsphing-4-enine + cholesterol = N-dodecanoylsphing-4-enine + cholesteryl 3-beta-D-glucoside [RHEA:70307]
  beta-D-glucosyl-N-octanoylsphing-4E-enine + cholesterol = N-octanoylsphing-4-enine + cholesteryl 3-beta-D-glucoside [RHEA:70303]
  beta-D-glucosyl-(1<->1')-N-(15Z-tetracosenoyl)-sphing-4-enine + cholesterol = N-(15Z-tetracosenoyl)-sphing-4-enine + cholesteryl 3-beta-D-glucoside [RHEA:70315]
  a beta-D-xylosyl-(1<->1')-N-acylsphing-4-enine + cholesterol = cholesteryl 3-beta-D-xyloside + an N-acylsphing-4-enine [RHEA:70239]
Other members. Genes: Star (PTILEU_R09692, A0A7K8MKT8)

Pathway: cholesterol metabolism (steroid metabolism) in Ptilorrhoa leucosticta.
